One subsystem of EMBL GEMs Sulfitobacter brevis DSM 11443, a genome-scale metabolic model of Sulfitobacter brevis DSM 11443: 10 reactions and 10 genes.
The model file names no subsystems; reactions are grouped by the subsystem or pathway that their identifiers have in BiGG, VMH, KEGG or MetaCyc, so a group may be only a fragment of its pathway.

- L-Alanine + Glyoxylate ⇌ Glycine + Pyruvate in the cytosol. Alanine glyoxylate aminotransferase  irreversible (EC 2.6.1.44), encoded by WP_093923912.1.
- L-Serine + 5,6,7,8-Tetrahydrofolate ⇌ Glycine + H2O + 5,10-Methylenetetrahydrofolate in the cytosol. Glycine hydroxymethyltransferase, reversible (EC 2.1.2.1), encoded by WP_093923223.1.
- Acetyl-CoA + Glycine ⇌ L-2-Amino-3-oxobutanoate + CoA in the cytosol. Glycine C-acetyltransferase (EC 2.3.1.37), encoded by WP_093924486.1.
- ATP + (R)-Glycerate → D-Glycerate 2-phosphate + ADP + H+ in the cytosol. Glycerate kinase (EC 2.7.1.31), encoded by WP_093924407.1.
- 3-Phospho-D-glycerate + NAD+ → 3-Phosphohydroxypyruvate + H+ + NADH in the cytosol. Phosphoglycerate dehydrogenase (EC 1.1.1.95), encoded by WP_093922847.1.
- 3-Phosphohydroxypyruvate + L-Glutamate → 2-Oxoglutarate + O-Phospho-L-serine in the cytosol. Phosphoserine transaminase (EC 2.6.1.52), encoded by WP_093922846.1.
- H2O + O-Phospho-L-serine → Phosphate + L-Serine in the cytosol. Phosphoserine phosphatase (L-serine) (EC 3.1.3.3), encoded by WP_093922845.1.
- L-Serine → Ammonium + Pyruvate in the cytosol. L-serine deaminase (EC 4.3.1.19), encoded by WP_093923177.1 or WP_093923594.1.
- D-Serine → Ammonium + Pyruvate in the cytosol. D-serine deaminase (EC 4.3.1.18), encoded by WP_093923594.1.
- NAD+ + L-Threonine → L-2-Amino-3-oxobutanoate + H+ + NADH in the cytosol. L-threonine dehydrogenase (EC 1.1.1.103), encoded by WP_093924487.1.

Subsystem: Glycine and Serine Metabolism